MapMan bin: RNA processing > organelle machinery > RNA modification > tRNA modification
Species: Oryza sativa ssp. indica
Database: MapMan bin assignment (PLAZA 5.0)
Identifier: 16.11.3.1
Parent bin: RNA processing > organelle machinery > RNA modification
Child terms with annotated genes: RNA processing > organelle machinery > RNA modification > tRNA modification > MnmA pathway (1); RNA processing > organelle machinery > RNA modification > tRNA modification > GTPase (TrmE) (1)

RNA processing > organelle machinery > RNA modification > tRNA modification > MnmA pathway (1):
- OsR498G0305311100.01

RNA processing > organelle machinery > RNA modification > tRNA modification > GTPase (TrmE) (1):
OsR498G0816057100.01
